GMP biosynthesis in Microlunatus parietis

Class: Purine metabolism. Proteins placed by automatic annotation (unreviewed entries).

Sub-pathway: GMP from XMP (L-Gln route)
Step 1 of 1: GMP synthase (glutamine-hydrolyzing) (EC 6.3.5.2). Genes: guaA (BKA15_002311, A0A7Y9LAS3)
  XMP + L-glutamine + ATP + H2O = GMP + L-glutamate + AMP + diphosphate + 2 H(+) [RHEA:11680]
